mRNA processing
Organism: Equus caballus. WikiPathways WP411.
This pathway was inferred from Homo sapiens pathway WP411.gpml (WP411_r137478) with a 94.0% conversion rate.
Classified as: transcription pathway; spliceosome pathway

This process describes the conversion of precursor messenger RNA into mature messenger RNA (mRNA). 
The pre-mRNA molecule undergoes three main modifications. These modifications are 5' capping, 3' polyadenylation, and RNA splicing, which occur in the cell nucleus before the RNA is translated.

5' Capping: Capping of the pre-mRNA involves the addition of 7-methylguanosine (m7G) to the 5' end. The cap protects the 5' end of the primary RNA transcript from attack by ribonucleases that have specificity to the 3'5' phosphodiester bonds.

3' Processing: The pre-mRNA processing at the 3' end of the RNA molecule involves cleavage of its 3' end and then the addition of about 200 adenine residues to form a poly(A) tail. As the poly(A) tails is synthesised, it binds multiple copies of poly(A) binding protein, which protects the 3'end from ribonuclease digestion.

Splicing: RNA splicing is the process by which introns, regions of RNA that do not code for protein, are removed from the pre-mRNA and the remaining exons connected to re-form a single continuous molecule. 

Description adapted from Wikipedia: http://en.wikipedia.org/wiki/Post-transcriptional_modification

Pathway adapted from http://www.reactome.org.

Proteins on this pathway have targeted assays available via the CPTAC Assay Portal.

Interactions:
- 3' leads to 3'; 5'
- 3'; 5' leads to 5'
- iPo; Primary RNA transcript; 3'; Rngtt (capping enzyme); Rnmt (methyltransferase); 5'; 5'; 3'; 5'; Polr2a leads to 5' G cap; pre-mRNA; hnRNPs; 3'
- 5' G cap; pre-mRNA; hnRNPs; 3' leads to U2 snRNP
- (PRPF4, U4 snRNA, SNU13) -- snRNP Sm core complex
- (Rnu6 RNA, SNU13, PRPF4, LSM2) -- snRNP Sm core complex
- (PRPF6, SNRNP40, U5 snRNA, TXNL4A) -- snRNP Sm core complex
- (SNU13, LSM2, PRPF8, EFTUD2) -- snRNP Sm core complex
- SR-binding sites leads to Regulation of Alternative Splicing
- Kinases Phosphorylating RS domains? leads to SR-kinases

Also drawn, without a connecting line: (U2AF1, U2AF2); (SF3A2, SF3A1, SF3A3); (SF3B5, SF3B3, SF3B2, SF3B4, SF3B1); (SRSF9, SRSF1, SRSF6, SFRS3, SRSF2, SRSF5, SRSF7); (SNRPA1, SNRPB2); (RNGTT, SUPT5H, POLR2A, RNMT); (SNRPD3, SNRPD1, SNRPD2, SNRPF, SNRPE, SNRPG, SNRPB); (CSTF3, CSTF2, CSTF2T, CSTF1); (HNRNPM, HNRNPA1, HNRNPA2B1, HNRNPR, HNRNPH2, HNRNPU, HNRPA3P1, HNRNPK, HNRPD, HNRNPAB, HNRPC (HNRNPC), HNRNPL, RBMX, HNRNPH1); (NCBP2, NCBP1); (CPSF3, CPSF4, CPSF2, CPSF1); (U1 snRNA, SNRNP70, SNRPA); NUDT21; PABPN1; CLP1; PAPOLA; DHX9; FUS; RBM5; METTL3; NSEP1; CD2BP2; SUGP1; SMC1A; U2 (LOC111775807); SRSF4; CDC40; ATP; DNAJC8; DHX38; PRPF8; PHF5A; PTBP1; CLK1; DDX1; DICER1; CLK2 (SCAMP3); DDX20; CLK3; DHX8; PRPF18; CLK4; DHX15; CELF1; PRPF4B (PRP4K); DHX16; RBM39; SRPK1; NONO; SRPK2; XRN2; CELF4; PSKH1; SPOP; CELF2; PRPF3; PTBP2; PRPF40A; PPM1G; RBM17; PRMT1; LSM7; SFSWAP; PRMT2; SNRPN; TRA2B; PCBP2; NXF1; SREK1; SFPQ; SUGP2; CLASRP; TMED10; RNPS1; SRSF10; SRRM1; SRP54

Genes and proteins (125): PRPF4, SNRPA1, RBM17, SNRPD3, NCBP2, DNAJC8, RNGTT, SNRPD1, SF3A2, SNRPD2, XRN2, DHX16, HNRNPM, HNRNPA1, CELF2, SPOP, HNRNPA2B1, PHF5A, SF3B5, HNRNPR, PRPF6, NSEP1, SRSF9, SUGP1, SNU13, SF3B3, PRPF40A, PSKH1, SNRPB2, HNRNPH2, SNRNP40, HNRNPU, PCBP2, LSM7, DDX1, SRPK1, U2AF1, TRA2B, SRPK2, HNRNPK, SUPT5H, SRP54, PRP4K, CELF1, SRSF1, CLP1, SNRPF, METTL3, SRSF6, NXF1, SF3B2, SFPQ, RBM5, PRPF3, SRSF10, CSTF3, PAPOLA, CPSF3, HNRNPAB, CLASRP, POLR2A, DICER1, PABPN1, LOC111775807, PRMT1, CPSF4, SFSWAP, SFRS3, SF3A1, CD2BP2, LSM2, TMED10, CPSF2, CPSF1, SRSF2, PPM1G, NUDT21, SF3B4, CSTF2, DHX38, HNRNPC, SREK1, SRSF4, SCAMP3, PRPF8, SF3A3, SNRPN, CLK4, SF3B1, PRMT2, DDX20, NONO, CELF4, SRSF5, PRPF18, CSTF2T, PTBP1, CSTF1, HNRNPL, U2AF2, SRSF7, DHX9, SUGP2, SRRM1, RNMT, SNRPE, CDC40, SNRPG, RBMX, SNRPB, SMC1A, SNRNP70, TXNL4A, NCBP1, DHX8, CLK1, CLK3, PTBP2, EFTUD2, RBM39, SNRPA, HNRNPH1, FUS, RNPS1, DHX15

Metabolites: GMP (CAS 85-32-5), ATP (CAS 1927-31-7)

Diagram labels: Note: New participating members shown at each step; right click on blue text for detailed information; (1); mRNA Capping; (2); Processing of Intron-Containing Pre-mRNA; (3); mRNA 3'-end processing; CPSF; CstF; (2c); mRNA splicing (major pathway); CF I; Poly(A)-binding protein II; Formation of the Spliceosomal E complex; CF II; U1 snRNP; Poly(A) polymerase alpha; (2a); Internal methylation of mRNA; U2AF; RNA helicase A; Cap Binding; Serine/Argenine Rich Proteins(SR); Additional Factors; mRNA polyadenylation; Cleavage of mRNA at the 3'-end; Methylation of mRNA; snRNP Sm core complex; Cleavage at the 3'-Splice-Site and Exon Ligation; Poly(A)pb II; Poly(A) pol; (2b); Formation of pre-mRNPs; degraded; heterogeneous nuclear ribonucleoproteins; exon 1; exon 2; AAAAAAA; Spt5; Formation of the Spliceosomal A complex; YYYY; U2 snRNP; SR-proteins; U2 snRNPs; splicing factor SF3B; CFI; splicing factor SF3A; RNA helicase; SF3b14b; Accessory Proteins; SR protein kinases; splicesome associated helicases; RNAi pathway; Formation of the Spliceosomal B complex; U4:U5:U6 tri-snRNP complex; Lariat Formation and 5'-Splice Site Cleavage; Misc.; U4 snRNP; U6 snRNP; U5 snRNP; mRNA splice site selection; SR protein phosphatases; Formation of the active Spliceosomal C complex; hnRNP regulators; Additional SR proteins; U4/U6; SR-binding sites; Putative Alternative Splicing Regulators; SR-phosphatases; intron; Formation of the Spliceosomal C complex; SR-repressor proteins
Notes on components:
- U4 snRNA: GenBank sequence: M10328, M18004
- Rnu6 RNA: GenBank sequence: M10329
- SRSF9: PMID: 12738786, PMID: 12024014 (associated with hnRNP A1 splicing)
- SUGP1: inferred from: SURP 2, G patch protein, UniProt:O60378
- PSKH1: PMID: 12466556
- SRPK1: PMID: 12773558
- SRPK2: PMID: 12773558
- SRP54: PMID: 14729963
- SRSF1: Antagonist splicing factor
- U5 snRNA: GenBank sequence: AB021173
- U1 snRNA: GenBank sequence: J00645
- SRSF10: FUSI MOUSE PMID: 11684676
- U2 (LOC111775807): GenBank sequence: K00027
- PPM1G: PMID: 12773558
- SREK1: PMID: 14559993. SRrp86 is a unique member of the SR protein superfamily containing one RNA recognition motif and two serine-arginine (SR)-rich domains separated by an unusual glutamic acid-lysine (EK)-rich region. Previously, we showed that SRrp86 could regulate alternative splicing by both positively and negatively modulating the activity of other SR proteins and that the unique EK domain could inhibit both constitutive and alternative splicing. These functions were most consistent with the model in which SRrp86 functions by interacting with and thereby modulating the activity of target proteins. To identify the specific proteins that interact with SRrp86, we used a yeast two-hybrid library screen and immunoprecipitation coupled to mass spectrometry. We show that SRrp86 interacts with all of the core SR proteins, as well as a subset of other splicing regulatory proteins, including SAF-B, hnRNP G, YB-1, and p72. In contrast to previous results that showed activation of SRp20 by SRrp86, we now show that SAF-B, hnRNP G, and 9G8 all antagonize the activity of SRrp86. Overall, we conclude that not only does SRrp86 regulate SR protein activity but that it is, in turn, regulated by other splicing factors to control alternative splice site selection.
- RNPS1: PMID: 14729963
References:
- Carmody SR et al. (2009) mRNA nuclear export at a glance. J Cell Sci. PMID 19494120